# Lipid metabolism > fatty acid biosynthesis > fatty acid desaturation > delta-12/delta-15 fatty acid desaturase (FAD2/3/6-8)

Organism: Coffea canephora
Source: MapMan bin assignment (PLAZA 5.0)

Genes assigned to this bin (11):
Cc00_g33930 Cc00_g34300 Cc01_g03650 Cc01_g03680 Cc01_g05140 Cc01_g05170 Cc01_g05180 Cc01_g14330 Cc02_g06400 Cc06_g15100 Cc06_g15960

Identifier: 5.1.7.3
Parent bin: Lipid metabolism > fatty acid biosynthesis > fatty acid desaturation
